Organism: Oryza sativa ssp. indica
Source: MapMan bin assignment (PLAZA 5.0)

Genes assigned to this bin (3):
- OsR498G0203410800.01
- OsR498G0204150700.01
- OsR498G0407643700.01

MapMan bin: Phytohormone action > gibberellin > biosynthesis > ent-copalyl diphosphate synthase
Identifier: 11.6.1.1
Parent bin: Phytohormone action > gibberellin > biosynthesis
